# Spag8
Organism: Rattus norvegicus (translated from human by orthology)
Evidence: text mining, prediction, high-throughput screens or automatic expansion of pathway diagrams; not curated as such by hand
Identifier: F7EV11

Text-mined or predicted regulation:
- Transcription factors without a cited paper, each regulates transcription of Spag8: A6JL60 [ENCODE-proximal]